Organism: Sapayoa aenigma. Proteins placed by automatic annotation (unreviewed entries).

Member: protein xylosyltransferase (EC 2.4.2.26). Genes: Xylt1 (SAPAEN_R04925, A0A7K7SM16)
  L-seryl-[protein] + UDP-alpha-D-xylose = 3-O-(beta-D-xylosyl)-L-seryl-[protein] + UDP + H(+) [RHEA:50192]

Pathway: chondroitin sulfate biosynthesis (glycan metabolism) in Sapayoa aenigma.
